AGORA2 Lactobacillus gasseri ERR1203930: Pentose phosphate pathway
Organism: Lactobacillus gasseri ERR1203930
15 reactions and 14 genes.
Reactions are grouped by the subsystem they have in other AGORA2 strains.

1. Deoxyribokinase (DRBK), EC 2.7.1.15
   ATP + 2-deoxy-D-ribose => 2-deoxy-D-ribose 5-phosphate(2-) + ADP + H+  (cytoplasm)
   Genes: ERR1203930.contigs.RAST.CDS.1524

2. 2-Deoxy-D-ribose-5-phosphate acetaldehyde-lyase (DRPAr), EC 4.1.2.4
   2-deoxy-D-ribose 5-phosphate(2-) <=> Acetaldehyde + Glyceraldehyde 3-phosphate  (cytoplasm)
   Genes: ERR1203930.contigs.RAST.CDS.948

3. beta-D-Glucose-6-phosphateNADP+ 1-oxoreductase (G6PBDH), EC 1.1.1.49
   beta-D-glucose 6-phosphate + NADP+ <=> 6-phospho-D-glucono-1,5-lactone + H+ + NADPH  (cytoplasm)
   Genes: ERR1203930.contigs.RAST.CDS.199

4. 6-Phosphogluconolactonase (PGL), EC 3.1.1.31
   6-phospho-D-glucono-1,5-lactone + H2O => 6-Phospho-D-gluconate + H+  (cytoplasm)
   Genes: ERR1203930.contigs.RAST.CDS.863

5. Phosphogluconate Dehydrogenase (GND), EC 1.1.1.351, 1.1.1.44
   6-Phospho-D-gluconate + NADP+ => CO2 + NADPH + D-ribulose 5-phosphate(2-)  (cytoplasm)
   Genes: ERR1203930.contigs.RAST.CDS.1052

6. Ribulose 5-Phosphate 3-Epimerase (RPE), EC 5.1.3.1
   D-ribulose 5-phosphate(2-) <=> D-xylulose 5-phosphate(2-)  (cytoplasm)
   Genes: ERR1203930.contigs.RAST.CDS.1666

7. D-Xylulose 5-phosphate D-glyceraldehyde-3-phosphate-lyase (XU5PG3PL), EC 4.1.2.22
   phosphate + D-xylulose 5-phosphate(2-) => Acetyl phosphate + Glyceraldehyde 3-phosphate + H2O  (cytoplasm)
   Genes: ERR1203930.contigs.RAST.CDS.1531

8. Ribose-5-Phosphate Isomerase (RPI), EC 5.3.1.6
   alpha-D-Ribose 5-phosphate <=> D-ribulose 5-phosphate(2-)  (cytoplasm)
   Genes: ERR1203930.contigs.RAST.CDS.1525 or ERR1203930.contigs.RAST.CDS.365

9. phosphogluconate dehydrogenase, NAD-dependent (GND2)
   6-Phospho-D-gluconate + NAD+ => CO2 + NADH + D-ribulose 5-phosphate(2-)  (cytoplasm)
   Genes: ERR1203930.contigs.RAST.CDS.1052

10. glucose 6-phosphate dehydrogenase (G6PDH2)
   D-Glucose 6-phosphate + NADP+ => 6-phospho-D-glucono-1,5-lactone + H+ + NADPH  (cytoplasm)
   Genes: ERR1203930.contigs.RAST.CDS.199

11. gluconokinase (GNK), EC 2.7.1.12
   ATP + D-gluconate => 6-Phospho-D-gluconate + ADP + H+  (cytoplasm)
   Genes: ERR1203930.contigs.RAST.CDS.1397

12. ATPSedoheptulose 7-phosphate 1-phosphotransferase (PFK_3), EC 2.7.1.11
   ATP + Sedoheptulose 7-phosphate => ADP + H+ + Sedoheptulose 1,7-bisphosphate  (cytoplasm)
   Genes: ERR1203930.contigs.RAST.CDS.415

13. Sedoheptulose 1,7-bisphosphate D-glyceraldehyde-3-phosphate-lyase (FBA3), EC 4.1.2.13
   Sedoheptulose 1,7-bisphosphate <=> Dihydroxyacetone phosphate + D-Erythrose 4-phosphate  (cytoplasm)
   Genes: ERR1203930.contigs.RAST.CDS.180

14. Ribokinase (RBK), EC 2.7.1.15
   ATP + D-ribose => ADP + H+ + alpha-D-Ribose 5-phosphate  (cytoplasm)
   Genes: ERR1203930.contigs.RAST.CDS.1524

15. Phosphoribosylpyrophosphate Synthetase (PRPPS), EC 2.7.6.1
   ATP + alpha-D-Ribose 5-phosphate <=> AMP + H+ + 5-Phospho-alpha-D-ribose 1-diphosphate  (cytoplasm)
   Genes: ERR1203930.contigs.RAST.CDS.1155 or ERR1203930.contigs.RAST.CDS.1269